# Vesicle trafficking > post-Golgi trafficking > vesicle tethering > HOPS/CORVET tethering complexes > component VPS11

Organism: Ceratophyllum demersum
Source: MapMan bin assignment (PLAZA 5.0)

Genes assigned to this bin (1):
- CDE12G0215

Identifier: 22.3.4.9.1
Parent bin: Vesicle trafficking > post-Golgi trafficking > vesicle tethering > HOPS/CORVET tethering complexes
